Lipoprotein biosynthesis (diacylglyceryl transfer) in Bowdeniella nasicola

Class: Protein modification. Proteins placed by automatic annotation (unreviewed entries).

Member: phosphatidylglycerol--prolipoprotein diacylglyceryl transferase (EC 2.5.1.145). Genes: lgt (SAMN02910418_01447, A0A1H4AMV6), lgt (BSZ39_04020, A0A1Q5Q3R6)
  L-cysteinyl-[prolipoprotein] + a 1,2-diacyl-sn-glycero-3-phospho-(1'-sn-glycerol) = an S-1,2-diacyl-sn-glyceryl-L-cysteinyl-[prolipoprotein] + sn-glycerol 1-phosphate + H(+) [RHEA:56712]
